Organism: Danio rerio

Inferred computationally, by protein orthology, from the curated human pathway; names of forms and residue numbers follow that pathway's proteins.

Steps in order:

Step 1. C4b binds to cell surface
Cell surface [plasma membrane] + C4A(20-675):C4A(1454-1744):S-(L-isoglutamyl)-L-cysteine-C4A(757-1446) [extracellular region] => Cell surface:C4b [plasma membrane]
Where:
  C4A(20-675):C4A(1454-1744):S-(L-isoglutamyl)-L-cysteine-C4A(757-1446) = complex of S-(L-isoglutamyl)-L-cysteine-C4A(757-1446), c4(1454-1744), c4(20-675)
  S-(L-isoglutamyl)-L-cysteine-C4A(757-1446): with S-(L-isoglutamyl)-L-cysteine at 1010
  Cell surface:C4b = complex of C4b, Cell surface
  C4b = any of deamidated-Q1013-C4A-derived C4b, deamidated, estrer-crosslinked-Q1013-C4B-derived C4b
  deamidated-Q1013-C4A-derived C4b = complex of c4(1454-1744), c4(20-675), dNQ-C4A(757-1446)
  dNQ-C4A(757-1446): with deamidated L-glutamine at 1013
  deamidated, estrer-crosslinked-Q1013-C4B-derived C4b = complex of c4(1454-1744), dNQ, ester crosslinked-C4B(757-1446), c4(20-675)
  dNQ, ester crosslinked-C4B(757-1446): with deamidated L-glutamine at 1013, ester crosslinked residues at 1013
References, PMID: 7391573, 8538770, 9914899, 8495193, 6332733, 12791093
Next: step 2

Step 2. Formation of Classical C3 convertase (C4b:C2a complex)
Homologues of C2a [extracellular region] + Cell surface:C4b [plasma membrane] => Cell surface:C4b:C2a [plasma membrane]
Where:
  Homologues of C2a = any of cfbl(244-752), C2a, cfb, bfb
  Cell surface:C4b:C2a = complex of Homologues of C2a, Cell surface:C4b
References, PMID: 6019133
Leads on, in another pathway, to: C3 convertases spontaneously dissociate; Cleavage of C3 by C3 convertases

Members (sub-pathways included) (11): F1QJB3, F1R886, bfb, c3a.2, c3a.3, c3a.6, c4, cfbl, cfd, colec11, masp1

These steps make up the pathway: Initial triggering of complement
Reactome R-DRE-166663; GO: complement activation (GO:0006956)

Parent pathway: Complement cascade
Contains the pathways:
- Creation of C4 and C2 activators
- Alternative complement activation